Phenazine biosynthesis - Phreatobacter aquaticus
KEGG pathway paqt00405
Organism: Phreatobacter aquaticus (Prokaryotes > Bacteria > Alphaproteobacteria > Phreatobacter)
Genes are placed on KEGG's reference pathway by orthology. The organism may not use every step.
Only part of this genome's gene assignments is listed here.
Class: Metabolism > Biosynthesis of other secondary metabolites

[Reactions]
  (5S,6S)-6-Amino-5-hydroxycyclohexa-1,3-diene-1-carboxylate <=> (1R,6S)-6-Amino-5-oxocyclohex-2-ene-1-carboxylate (R09707, EC 5.3.3.17). Catalysed by trans-2,3-dihydro-3-hydroxyanthranilate isomerase: E8L99_10790.
  5-Methylphenazine-1-carboxylate => Pyocyanine. 5-Methylphenazine-1-carboxylate + NADH + Oxygen <=> Pyocyanine + NAD+ + CO2 + H2O (R11346, EC 1.14.13.218). Catalysed by 5-methylphenazine-1-carboxylate 1-monooxygenase: E8L99_12810, E8L99_15705.
  Chorismate => Anthranilate. Chorismate + L-Glutamine <=> Anthranilate + Pyruvate + L-Glutamate (R00986, EC 4.1.3.27). Catalysed by anthranilate synthase component I: E8L99_18820; anthranilate synthase component II: E8L99_18825.
  Phenazine-1-carboxylate => 1-Hydroxyphenazine. Phenazine-1-carboxylate + NADH + Oxygen + H+ <=> 1-Hydroxyphenazine + NAD+ + CO2 + H2O (R11578, EC 1.14.13.218). Catalysed by 5-methylphenazine-1-carboxylate 1-monooxygenase: E8L99_12810, E8L99_15705.
